# Coenzyme metabolism > tetrapyrrol biosynthesis > protoporphyrin IX formation > coproporphyrinogen III oxidase activities > oxygen-dependent coproporphyrinogen III oxidase (HemF)

Organism: Tripterygium wilfordii
Source: MapMan bin assignment (PLAZA 5.0)

Genes assigned to this bin (1):
- TWI60G0112

Identifier: 7.12.4.2.1
Parent bin: Coenzyme metabolism > tetrapyrrol biosynthesis > protoporphyrin IX formation > coproporphyrinogen III oxidase activities
